Coenzyme A biosynthesis in Ramlibacter henchirensis

Class: Cofactor biosynthesis. Proteins placed by automatic annotation (unreviewed entries).

Sub-pathway: CoA from (R)-pantothenate
Step 1 of 5: pantothenate kinase (EC 2.7.1.33). Genes: coaX (EZ313_12365, A0A4Z0CB53)
  (R)-pantothenate + ATP = (R)-4'-phosphopantothenate + ADP + H(+) [RHEA:16373]
Step 3 of 5: phosphopantothenoylcysteine decarboxylase (EC 4.1.1.36); phosphopantothenate--cysteine ligase (CTP) (EC 6.3.2.5). Genes: coaBC (EZ313_03680, A0A4Z0C5Z5)
  N-[(R)-4-phosphopantothenoyl]-L-cysteine + H(+) = (R)-4'-phosphopantetheine + CO2 [RHEA:16793]
  (R)-4'-phosphopantothenate + L-cysteine + CTP = N-[(R)-4-phosphopantothenoyl]-L-cysteine + CMP + diphosphate + H(+) [RHEA:19397]
Step 4 of 5: pantetheine-phosphate adenylyltransferase (EC 2.7.7.3). Genes: coaD (EZ313_07210, A0A4Z0C426)
  (R)-4'-phosphopantetheine + ATP + H(+) = 3'-dephospho-CoA + diphosphate [RHEA:19801]
Step 5 of 5: dephospho-CoA kinase (EC 2.7.1.24). Genes: coaE (EZ313_01255, A0A4Z0C306)
  3'-dephospho-CoA + ATP = ADP + CoA + H(+) [RHEA:18245]
